MapMan bin: Phytohormone action > gibberellin > perception and signal transduction
Species: Arabidopsis thaliana
Database: MapMan bin assignment (PLAZA 5.0)
Identifier: 11.6.2
Parent bin: Phytohormone action > gibberellin
Child terms with annotated genes: Phytohormone action > gibberellin > perception and signal transduction > receptor protein (GID1) (3); Phytohormone action > gibberellin > perception and signal transduction > signal transducer (DELLA) (5); Phytohormone action > gibberellin > perception and signal transduction > substrate adaptor of SCF ubiquitin ligase (SLY) (2)

Phytohormone action > gibberellin > perception and signal transduction > receptor protein (GID1) (3):
- GID1A (alpha/beta-Hydrolases superfamily protein)
- GID1B (alpha/beta-Hydrolases superfamily protein)
- GID1C (alpha/beta-Hydrolases superfamily protein)

Phytohormone action > gibberellin > perception and signal transduction > signal transducer (DELLA) (5):
GAI, RGA1, RGL1, RGL2, RGL3

Phytohormone action > gibberellin > perception and signal transduction > substrate adaptor of SCF ubiquitin ligase (SLY) (2):
SLY2, SLY1
